NCAM1 interactions

Organism: Rattus norvegicus
Source: Reactome R-RNO-419037

Inferred computationally, by protein orthology, from the curated human pathway; names of forms and residue numbers follow that pathway's proteins.

PMID: 20017013, 15662836

Parent pathway: NCAM signaling for neurite out-growth

Steps (the source gives no order):

1. Interaction of NCAM1 with collagens
Equation: Ncam1 [plasma membrane] + Collagens [extracellular region] → NCAM-1:Collagen complex [plasma membrane]
Where:
  Collagens = any of Tropocollagen type IV alpha-1X2 alpha-2, Collagen type II fibril, Collagen type III fibril, Collagen V
  Tropocollagen type IV alpha-1X2 alpha-2 = complex of 2 COL4A1(173-1669), COL4A2(184-1712)
  NCAM-1:Collagen complex = complex of Ncam1, Collagens
PMID: 2809592, 20017013

2. Polysialylation of NCAM1
Equation: 6xN-linked glycan core-NCAM1 (Ncam1) + 2 Polysialic acid → Polysialylated NCAM
Takes place in: Golgi membrane
Enzyme or catalyst: alpha 2-8 polysialyltransferases, alpha-N-acetylneuraminate alpha-2,8-sialyltransferase activity (EC 2.4.3.8)
Where:
  6xN-linked glycan core-NCAM1 (Ncam1): with N-linked glycan core at 222, N-linked glycan core at 315, N-linked glycan core at 347, N-linked glycan core at 433, N-linked glycan core at 459, N-linked glycan core at 488
  Polysialylated NCAM = complex of 6xN-linked glycan core-NCAM1 (Ncam1), 2 Polysialic acid
  alpha 2-8 polysialyltransferases = any of St8sia4, St8sia2
PMID: 12765789, 18059411, 16267048

3. NCAM1 binds to ATP
Equation: Ncam1 [plasma membrane] + ATP [extracellular region] → NCAM-1:ATP [plasma membrane]
Where:
  NCAM-1:ATP = complex of Ncam1, ATP
PMID: 8262246, 9398268

Members (5): Col4a1, Col4a2, Ncam1, St8sia2, St8sia4